NAD(+) biosynthesis in Shewanella psychrophila

Class: Cofactor biosynthesis. Proteins placed by automatic annotation (unreviewed entries).

Sub-pathway: iminoaspartate from L-aspartate (oxidase route)
Step 1 of 1: L-aspartate oxidase (EC 1.4.3.16). Genes: Sps_02442 (A0A1S6HPY4)
  L-aspartate + O2 = iminosuccinate + H2O2 [RHEA:25876]

Sub-pathway: quinolinate from iminoaspartate
Step 1 of 1: quinolinate synthase (EC 2.5.1.72). Genes: nadA (Sps_00792, A0A1S6HKC7)
  iminosuccinate + dihydroxyacetone phosphate = quinolinate + phosphate + 2 H2O + H(+) [RHEA:25888]

Sub-pathway: nicotinate D-ribonucleotide from quinolinate
Step 1 of 1: nicotinate-nucleotide diphosphorylase (carboxylating) (EC 2.4.2.19). Genes: Sps_05383 (A0A1S6HYA8)
  nicotinate beta-D-ribonucleotide + CO2 + diphosphate = quinolinate + 5-phospho-alpha-D-ribose 1-diphosphate + 2 H(+) [RHEA:12733]

Sub-pathway: deamido-NAD(+) from nicotinate D-ribonucleotide
Step 1 of 1: nicotinate-nucleotide adenylyltransferase (EC 2.7.7.18). Genes: nadD (Sps_04372, A0A1S6HVJ2)
  nicotinate beta-D-ribonucleotide + ATP + H(+) = deamido-NAD(+) + diphosphate [RHEA:22860]

Sub-pathway: NAD(+) from deamido-NAD(+) (ammonia route)
Step 1 of 1: NAD(+) synthase (EC 6.3.1.5). Genes: nadE (Sps_00432, A0A1S6HJD5)
  deamido-NAD(+) + NH4(+) + ATP = AMP + diphosphate + NAD(+) + H(+) [RHEA:21188]
